Path2Models BMID000000140771: Valine, leucine and isoleucine biosynthesis
Organism: Acinetobacter sp. (strain ADP1)
24 reactions and 22 genes.
The model assigns no subsystems; reactions are grouped by the KEGG pathway of their KEGG reaction, so a group may be only a fragment of its pathway. Arrows are two-way because the pipeline did not curate directions.

- H2O + citraconate(2-) <=> D-erythro-3-methylmalate(2-) in the intracellular. R03898 (EC 4.2.1.35), encoded by leuC or leuD.
- NADH(2-) + CO(2) + 2-oxobutanoate <=> D-erythro-3-methylmalate(2-) + NAD(+) in the intracellular. (2R,3S)-3-methylmalate:NAD+ oxidoreductase (EC 1.1.1.85, 1.1.1.n5), encoded by leuB.
- H(+) + NADH(2-) + (2S)-2-isopropyl-3-oxosuccinate(2-) <=> NAD(+) + (2R,3S)-3-isopropylmalate(2-) in the intracellular. 3-Isopropylmalate:NAD+ oxidoreductase (EC 1.1.1.85), encoded by leuB or MetaCyc_GJVV_439_MONOMER.
- (2R,3S)-3-isopropylmalate(2-) <=> 2-isopropylmaleate(2-) + H2O in the intracellular. 3-Isopropylmalate hydro-lyase (EC 4.2.1.33), encoded by leuC or leuD or MetaCyc_GJVV_435_MONOMER or MetaCyc_GJVV_437_MONOMER.
- (2S)-2-isopropylmalate(2-) <=> 2-isopropylmaleate(2-) + H2O in the intracellular. 2-Isopropylmalate hydro-lyase (EC 4.2.1.33), encoded by leuC or leuD or MetaCyc_GJVV_435_MONOMER or MetaCyc_GJVV_437_MONOMER.
- H(+) + NADH(2-) + NH4(+) + 4-methyl-2-oxopentanoate <=> L-leucine zwitterion + H2O + NAD(+) in the intracellular. L-leucine:NAD+ oxidoreductase (deaminating) (EC 1.4.1.9), encoded by ACIAD_RS02725.
- 4-methyl-2-oxopentanoate + L-glutamate <=> L-leucine zwitterion + 2-oxoglutarate in the intracellular. L-Leucine:2-oxoglutarate aminotransferase (EC 2.6.1.42, 2.6.1.6, 2.6.1.67), encoded by ACIAD_RS02725 or MetaCyc_GJVV_557_MONOMER.
- 3-methyl-2-oxobutanoate + L-glutamate <=> L-valine zwitterion + 2-oxoglutarate in the intracellular. L-Valine:2-oxoglutarate aminotransferase (EC 2.6.1.42, 2.6.1.6), encoded by ACIAD_RS02725 or ACIAD_RS09575 or MetaCyc_GJVV_557_MONOMER.
- 2-oxoglutarate + L-isoleucine zwitterion <=> (S)-3-methyl-2-oxovalerate + L-glutamate in the intracellular. L-Isoleucine:2-oxoglutarate aminotransferase (EC 2.6.1.42, 2.6.1.67), encoded by ACIAD_RS02725 or MetaCyc_GJVV_557_MONOMER.
- H2O + (S)-3-methyl-2-oxovalerate <=> (2R,3R)-2,3-dihydroxy-3-methylpentanoate in the intracellular. (R)-2,3-Dihydroxy-3-methylpentanoate hydro-lyase (EC 4.2.1.9), encoded by ilvD or ilvD or MetaCyc_GJVV_1197_MONOMER or MetaCyc_GJVV_3359_MONOMER.
- H(+) + (R)-3-hydroxy-3-methyl-2-oxopentanoate + NADPH <=> (2R,3R)-2,3-dihydroxy-3-methylpentanoate + NADP(+) in the intracellular. (R)-2,3-Dihydroxy-3-methylpentanoate:NADP+ oxidoreductase (isomerizing) (EC 1.1.1.86), encoded by ilvC.
- H(+) + 3-hydroxy-3-methyl-2-oxobutanoate + NADPH <=> NADP(+) + 2,3-dihydroxy-3-methylbutanoate in the intracellular. (R)-2,3-Dihydroxy-3-methylbutanoate:NADP+ oxidoreductase (isomerizing) (EC 1.1.1.86), encoded by ilvC.
- 2,3-dihydroxy-3-methylbutanoate <=> H2O + 3-methyl-2-oxobutanoate in the intracellular. 2,3-Dihydroxy-3-methylbutanoate hydro-lyase (EC 4.2.1.9), encoded by ilvD or ilvD or MetaCyc_GJVV_1197_MONOMER or MetaCyc_GJVV_3359_MONOMER.
- H2O + acetyl-CoA(4-) + 3-methyl-2-oxobutanoate <=> H(+) + CoA + (2S)-2-isopropylmalate(2-) in the intracellular. acetyl-CoA:3-methyl-2-oxobutanoate C-acetyltransferase (thioester-hydrolysing, carboxymethyl-forming) (EC 2.3.3.13, 4.1.3.12), encoded by leuA or MetaCyc_GJVV_493_MONOMER.
- 3-methyl-2-oxobutanoate + L-alanine zwitterion <=> L-valine zwitterion + pyruvate in the intracellular. L-Valine:pyruvate aminotransferase (EC 2.6.1.66), encoded by ACIAD_RS09575 or ACIAD_RS02725.
- H(+) + 2-oxobutanoate + pyruvate <=> (S)-2-hydroxy-2-ethyl-3-oxobutanoate + CO(2) in the intracellular. pyruvate:2-oxobutanoate acetaldehydetransferase (decarboxylating) (EC 2.2.1.6, 4.1.3.18), encoded by ACIAD_RS04600 or ilvN or ACIAD_RS14015 or MetaCyc_GJVV_2872_MONOMER or MetaCyc_GJVV_2873_MONOMER.
- (S)-2-hydroxy-2-ethyl-3-oxobutanoate <=> (R)-3-hydroxy-3-methyl-2-oxopentanoate in the intracellular. (S)-2-Aceto-2-hydroxybutanoate:NADP+ oxidoreductase (isomerizing) (EC 1.1.1.86, 5.4.99.3), encoded by ilvC.
- H(+) + 2 pyruvate <=> CO(2) + 2-acetyllactate in the intracellular. pyruvate:pyruvate acetaldehydetransferase (decarboxylating) (EC 2.2.1.6, 4.1.3.18), encoded by ACIAD_RS04600 or ilvN or ACIAD_RS14015 or MetaCyc_GJVV_2872_MONOMER or MetaCyc_GJVV_2873_MONOMER.
- 3-hydroxy-3-methyl-2-oxobutanoate <=> 2-acetyllactate in the intracellular. 2-Acetolactate methylmutase (EC 1.1.1.86, 5.4.99.3), encoded by ilvC.
- H(+) + (2S)-2-isopropyl-3-oxosuccinate(2-) <=> CO(2) + 4-methyl-2-oxopentanoate in the intracellular. R01652 (EC 1.1.1.85), encoded by leuB.
- H(+) + NADH(2-) + NH4(+) + 3-methyl-2-oxobutanoate <=> L-valine zwitterion + H2O + NAD(+) in the intracellular. L-Valine:NAD+ oxidoreductase(deaminating) (EC 1.4.1.23, 1.4.1.9), encoded by ACIAD_RS02725 or ACIAD_RS09575.
- H2O + L-isoleucine zwitterion + NAD(+) <=> H(+) + NADH(2-) + NH4(+) + (S)-3-methyl-2-oxovalerate in the intracellular. L-Isoleucine:NAD+ oxidoreductase(deaminating) (EC 1.4.1.9), encoded by ACIAD_RS02725.
- NH4(+) + 2-oxobutanoate <=> L-threonine zwitterion in the intracellular. L-threonine ammonia-lyase (2-oxobutanoate-forming) (EC 4.3.1.19), encoded by ilvA or MetaCyc_GJVV_1287_MONOMER.
- H2O + citraconate(2-) <=> D-citramalate(2-) in the intracellular. (R)-2-Methylmalate hydro-lyase (EC 4.2.1.35), encoded by leuC or leuD.